Heparan sulfate biosynthesis in Portunus trituberculatus

Class: Glycan metabolism. Proteins placed by automatic annotation (unreviewed entries).

Member: protein xylosyltransferase (EC 2.4.2.26). Genes: XYLT2_1 (E2C01_052915, A0A5B7GQM3)
  L-seryl-[protein] + UDP-alpha-D-xylose = 3-O-(beta-D-xylosyl)-L-seryl-[protein] + UDP + H(+) [RHEA:50192]
